Transport, Outer Membrane in Streptomyces cinnamoneus ATCC 12686
Subsystem of EMBL GEMs Streptomyces cinnamoneus ATCC 12686, a genome-scale metabolic model of Streptomyces cinnamoneus ATCC 12686. It holds 8 reactions and 1 gene.
The model file names no subsystems; reactions are grouped by the subsystem or pathway that their identifiers have in BiGG, VMH, KEGG or MetaCyc, so a group may be only a fragment of its pathway.

reaction | equation | compartment | EC | gene rule | PMID
4-hydroxybenzaldehyde transport via diffusion (extracellular to periplasm) | 4-Hydroxybenzaldehyde [extracellular space] <-> 4-Hydroxybenzaldehyde [periplasm] | several | - | - | -
Arsenate transporter (extracellular to periplasm) | Arsenate [extracellular space] <-> Arsenate [periplasm] | several | - | - | -
Benzaldehyde transport via diffusion (Extra-organism to periplasm) | Benzaldehyde [periplasm] <-> Benzaldehyde [extracellular space] | several | - | - | -
Guanine transport via diffusion (extracellular to periplasm) | Guanine [extracellular space] <-> Guanine [periplasm] | several | - | - | -
4-hydroxyphenylacetate transport via diffusion (extracellular to periplasm) | 4-Hydroxyphenylacetate [extracellular space] <-> 4-Hydroxyphenylacetate [periplasm] | several | - | WP_071963586.1 | -
Protoheme transport irreversible out via diffusion (periplasm to extracellular) | Protoheme [periplasm] -> Protoheme [extracellular space] | several | - | - | -
Uridine transport via diffusion (extracellular to periplasm) | Uridine [extracellular space] <-> Uridine [periplasm] | several | - | - | -
Vanillin transport via diffusion  extracellular to periplasm | Vanillin [extracellular space] <-> Vanillin [periplasm] | several | - | - | -